Histidine metabolism - Aurantiacibacter gangjinensis
KEGG pathway egn00340
Organism: Aurantiacibacter gangjinensis (Prokaryotes > Bacteria > Alphaproteobacteria > Aurantiacibacter)
Genes are placed on KEGG's reference pathway by orthology. The organism may not use every step.
Class: Metabolism > Amino acid metabolism

[Histidine biosynthesis, PRPP => histidine (module M00026, complete in this genome)]
(1) 5-Phospho-alpha-D-ribose 1-diphosphate <=> 1-(5-Phospho-D-ribosyl)-ATP. 1-(5-Phospho-D-ribosyl)-ATP + Diphosphate <=> ATP + 5-Phospho-alpha-D-ribose 1-diphosphate (R01071, EC 2.4.2.17). Catalysed by ATP phosphoribosyltransferase: BMF35_a2395; ATP phosphoribosyltransferase regulatory subunit: BMF35_a1343.
(2) 1-(5-Phospho-D-ribosyl)-ATP => Phosphoribosyl-AMP. 1-(5-Phospho-D-ribosyl)-ATP + H2O <=> Phosphoribosyl-AMP + Diphosphate (R04035, EC 3.6.1.31). Catalysed by phosphoribosyl-ATP pyrophosphohydrolase: BMF35_a1188.
(3) Phosphoribosyl-AMP => 5-(5-Phospho-D-ribosylaminoformimino)-1-(5-phosphoribosyl)-imidazole-4-carboxamide. Phosphoribosyl-AMP + H2O <=> 5-(5-Phospho-D-ribosylaminoformimino)-1-(5-phosphoribosyl)-imidazole-4-carboxamide (R04037, EC 3.5.4.19). Catalysed by phosphoribosyl-AMP cyclohydrolase: BMF35_a1898.
(4) 5-(5-Phospho-D-ribosylaminoformimino)-1-(5-phosphoribosyl)-imidazole-4-carboxamide <=> N-(5'-Phospho-D-1'-ribulosylformimino)-5-amino-1-(5''-phospho-D-ribosyl)-4-imidazolecarboxamide (R04640, EC 5.3.1.16). Catalysed by phosphoribosylformimino-5-aminoimidazole carboxamide ribotide isomerase: BMF35_a1185.
(5) N-(5'-Phospho-D-1'-ribulosylformimino)-5-amino-1-(5''-phospho-D-ribosyl)-4-imidazolecarboxamide => D-erythro-1-(Imidazol-4-yl)glycerol 3-phosphate. N-(5'-Phospho-D-1'-ribulosylformimino)-5-amino-1-(5''-phospho-D-ribosyl)-4-imidazolecarboxamide + L-Glutamine <=> D-erythro-1-(Imidazol-4-yl)glycerol 3-phosphate + 1-(5'-Phosphoribosyl)-5-amino-4-imidazolecarboxamide + L-Glutamate (R04558, EC 4.3.2.10). Catalysed by imidazole glycerol-phosphate synthase subunit HisF: BMF35_a1186; imidazole glycerol-phosphate synthase subunit HisH: BMF35_a1184.
(6) D-erythro-1-(Imidazol-4-yl)glycerol 3-phosphate => 3-(Imidazol-4-yl)-2-oxopropyl phosphate. D-erythro-1-(Imidazol-4-yl)glycerol 3-phosphate <=> 3-(Imidazol-4-yl)-2-oxopropyl phosphate + H2O (R03457, EC 4.2.1.19). Catalysed by imidazoleglycerol-phosphate dehydratase: BMF35_a1183.
(7) 3-(Imidazol-4-yl)-2-oxopropyl phosphate <=> L-Histidinol phosphate. L-Histidinol phosphate + 2-Oxoglutarate <=> 3-(Imidazol-4-yl)-2-oxopropyl phosphate + L-Glutamate (R03243, EC 2.6.1.9). Catalysed by histidinol-phosphate aminotransferase: BMF35_a0954.
(8) L-Histidinol phosphate => L-Histidinol. L-Histidinol phosphate + H2O <=> L-Histidinol + Orthophosphate (R03013, EC 3.1.3.15). Catalysed by histidinol-phosphatase: BMF35_a0798.
(9) L-Histidinol => L-Histidinal. L-Histidinol + NAD+ <=> L-Histidinal + NADH + H+ (R03012, EC 1.1.1.23). Catalysed by histidinol dehydrogenase: BMF35_a2396.
(10) L-Histidinal => L-Histidine. L-Histidinal + H2O + NAD+ <=> L-Histidine + NADH + H+ (R01163, EC 1.1.1.23). Catalysed by histidinol dehydrogenase: BMF35_a2396.

[Further reactions]
- L-Glutamate + L-Cysteine => gamma-L-Glutamyl-L-cysteine. ATP + L-Glutamate + L-Cysteine <=> ADP + Orthophosphate + gamma-L-Glutamyl-L-cysteine (R00894, EC 6.3.2.2). Catalysed by glutamate---cysteine ligase: BMF35_a1405.
- L-Histidine => Hercynine. L-Histidine + 3 S-Adenosyl-L-methionine + H+ <=> Hercynine + 3 S-Adenosyl-L-homocysteine (R01169, EC 2.1.1.44). Catalysed by L-histidine Nalpha-methyltransferase: BMF35_a1447.

[Modules complete in this genome]
- Histidine biosynthesis, PRPP => histidine (M00026)
